Nucleotide excision repair - Sedimentisphaera salicampi
KEGG pathway pbp03420
Organism: Sedimentisphaera salicampi (Prokaryotes > Bacteria > Planctomycetota > Sedimentisphaera)
The steps and any description are KEGG's general ones. This genome's genes are matched to them by orthology.
Class: Genetic Information Processing > Replication and repair

## Genes
* mfd (STSP1_02102): Transcription-repair-coupling factor [K03723; EC 5.6.2.4]
* uvrA (STSP1_00819): Excinuclease ABC subunit A [K03701]
* uvrB (STSP1_02263): Excinuclease ABC subunit B [K03702]
* uvrC (STSP1_01837): Excinuclease ABC subunit C [K03703]
* pcrA (STSP1_00436): ATP-dependent DNA helicase PcrA [K03657; EC 5.6.2.4]
* polA (STSP1_02313): DNA polymerase I [K02335; EC 2.7.7.7]
* ligA (STSP1_01615): DNA ligase [K01972; EC 6.5.1.2]
